Organism: Homo sapiens

Predicted complexes listed under this subunit:
[this subunit], KLHL24 [hu.MAP]
[this subunit], KBTBD6, KLHL42 [hu.MAP]
[this subunit], KLHL24, KLHL42 [hu.MAP]
[this subunit], KLHL24, KCTD20, KLHL42 [hu.MAP]
[this subunit], KLHL24, KLHL42, KLHL13 [hu.MAP]
[this subunit], KLHL24, KBTBD6, KLHL42 [hu.MAP]
[this subunit], KCTD20, KBTBD6, KLHL8, KLHL42 [hu.MAP2]
[this subunit], ANKRD39, KLHL24, ARMC5, KLHL8 [hu.MAP2]
COPS2, CUL2, [this subunit], DCAF4, LRR1, BTBD2, BTBD1, COPS3 [hu.MAP]
KLHL18, [this subunit], KLHL24, KCTD20, BTBD10, KLHL42, KLHL13 [hu.MAP3]
PXDNL, RHOBTB1, [this subunit], KLHL12, DCUN1D2, DCUN1D1, KLHL3, USP25 [hu.MAP3]
[this subunit], ANKRD39, KLHL24, KCTD20, KBTBD6, KLHL23, KCTD6, ARMC5, BTBD10, KLHL11, KLHL8, KLHL42, LRRC42 [hu.MAP2]
[this subunit], CCIN, KLHL12, KLHL26, PADI6, KIRREL2, NUDCD3, ADAD2, ZBTB3, KBTBD4, KLHL28, BTBD7, KLHL14, KLHL9, KLHL13, FBXL17, KLHL21, IPP [hu.MAP3]
KLHL18, GPS1, ERCC8, CUL2, [this subunit], ANKRD39, DCAF6, KLHL24, KCTD20, DCAF11, DCAF4, COPS9, DDB2, APPBP2, COPS5, FBXO17, FEM1C, LRR1, BTBD10, COPS4, BTBD2, BTBD1, DCAF16, KLHL42, KLHL13, FEM1B [hu.MAP3]
KLHL18, COPS2, GPS1, ERCC8, CUL2, [this subunit], NEDD8, ANKRD39, DCAF6, KLHL24, COPS6, KCTD20, DCAF11, DCAF4, COPS9, DDB2, APPBP2, COPS5, FBXO17, FEM1C, LRR1, COPS8, KLHDC3, BTBD10, COPS4, BTBD2, BTBD1, COPS7B, DCAF16, KLHL42, KLHL13, COPS7A, FEM1B, COPS3 [hu.MAP3]

Subunit: CUL3